# Lysine biosynthesis - Bordetella holmesii ATCC 51541
KEGG pathway bho00300
Organism: Bordetella holmesii ATCC 51541 (Prokaryotes > Bacteria > Betaproteobacteria > Bordetella)
Projected from a reference pathway through KEGG orthologs, so not all of it need apply to this organism.
Class: Metabolism > Amino acid metabolism

[Lysine biosynthesis, succinyl-DAP pathway, aspartate => lysine (module M00016, complete in this genome)]
Step 1: L-Aspartate => 4-Phospho-L-aspartate. ATP + L-Aspartate <=> ADP + 4-Phospho-L-aspartate (R00480, EC 2.7.2.4). Catalysed by aspartate kinase: D560_0063.
Step 2: 4-Phospho-L-aspartate => L-Aspartate 4-semialdehyde. L-Aspartate 4-semialdehyde + Orthophosphate + NADP+ <=> 4-Phospho-L-aspartate + NADPH + H+ (R02291, EC 1.2.1.11). Catalysed by aspartate-semialdehyde dehydrogenase: asd (D560_3226).
Step 3: L-Aspartate 4-semialdehyde => (2S,4S)-4-Hydroxy-2,3,4,5-tetrahydrodipicolinate. L-Aspartate 4-semialdehyde + Pyruvate <=> (2S,4S)-4-Hydroxy-2,3,4,5-tetrahydrodipicolinate + H2O (R10147, EC 4.3.3.7). Catalysed by 4-hydroxy-tetrahydrodipicolinate synthase: D560_1314, D560_1088, dapA (D560_0101).
Step 4: (2S,4S)-4-Hydroxy-2,3,4,5-tetrahydrodipicolinate => 2,3,4,5-Tetrahydrodipicolinate. 2,3,4,5-Tetrahydrodipicolinate + NAD+ + H2O <=> (2S,4S)-4-Hydroxy-2,3,4,5-tetrahydrodipicolinate + NADH + H+ (R04198, EC 1.17.1.8). Catalysed by 4-hydroxy-tetrahydrodipicolinate reductase: dapB (D560_0244). Alternatively: 2,3,4,5-Tetrahydrodipicolinate + NADP+ + H2O <=> (2S,4S)-4-Hydroxy-2,3,4,5-tetrahydrodipicolinate + NADPH + H+ (R04199, EC 1.17.1.8). Catalysed by 4-hydroxy-tetrahydrodipicolinate reductase: dapB.
Step 5: 2,3,4,5-Tetrahydrodipicolinate => N-Succinyl-2-L-amino-6-oxoheptanedioate. Succinyl-CoA + 2,3,4,5-Tetrahydrodipicolinate + H2O <=> CoA + N-Succinyl-2-L-amino-6-oxoheptanedioate (R04365, EC 2.3.1.117). Catalysed by 2,3,4,5-tetrahydropyridine-2,6-dicarboxylate N-succinyltransferase: dapD (D560_3287).
Step 6: N-Succinyl-2-L-amino-6-oxoheptanedioate <=> N-Succinyl-LL-2,6-diaminoheptanedioate. N-Succinyl-LL-2,6-diaminoheptanedioate + 2-Oxoglutarate <=> N-Succinyl-2-L-amino-6-oxoheptanedioate + L-Glutamate (R04475, EC 2.6.1.17). Catalysed by acetylornithine/N-succinyldiaminopimelate aminotransferase: argD (D560_2689), D560_1497; N-succinyldiaminopimelate aminotransferase: dapC (D560_3288).
Step 7: N-Succinyl-LL-2,6-diaminoheptanedioate => LL-2,6-Diaminoheptanedioate. N-Succinyl-LL-2,6-diaminoheptanedioate + H2O <=> Succinate + LL-2,6-Diaminoheptanedioate (R02734, EC 3.5.1.18). Catalysed by succinyl-diaminopimelate desuccinylase: dapE (D560_3286).
Step 8: LL-2,6-Diaminoheptanedioate <=> meso-2,6-Diaminoheptanedioate (R02735, EC 5.1.1.7). Catalysed by diaminopimelate epimerase: dapF (D560_1265).
Step 9: meso-2,6-Diaminoheptanedioate => L-Lysine. meso-2,6-Diaminoheptanedioate <=> L-Lysine + CO2 (R00451, EC 4.1.1.20). Catalysed by diaminopimelate decarboxylase: lysA (D560_1467).

[Further reactions]
* 2-Oxoadipate <=> L-2-Aminoadipate. L-2-Aminoadipate + 2-Oxoglutarate <=> 2-Oxoadipate + L-Glutamate (R01939, EC 2.6.1.39). Catalysed by 2-aminoadipate transaminase: D560_1317, D560_1197.
* meso-2,6-Diaminoheptanedioate => UDP-N-acetylmuramoyl-L-alanyl-gamma-D-glutamyl-meso-2,6-diaminopimelate. ATP + UDP-N-acetylmuramoyl-L-alanyl-D-glutamate + meso-2,6-Diaminoheptanedioate <=> ADP + Orthophosphate + UDP-N-acetylmuramoyl-L-alanyl-gamma-D-glutamyl-meso-2,6-diaminopimelate (R02788, EC 6.3.2.13). Catalysed by MurE/MurF fusion protein: murF (D560_2167).
* UDP-N-acetylmuramoyl-L-alanyl-gamma-D-glutamyl-meso-2,6-diaminopimelate => UDP-N-acetylmuramoyl-L-alanyl-D-glutamyl-6-carboxy-L-lysyl-D-alanyl-D-alanine. ATP + UDP-N-acetylmuramoyl-L-alanyl-gamma-D-glutamyl-meso-2,6-diaminopimelate + D-Alanyl-D-alanine <=> ADP + Orthophosphate + UDP-N-acetylmuramoyl-L-alanyl-D-glutamyl-6-carboxy-L-lysyl-D-alanyl-D-alanine (R04617, EC 6.3.2.10). Catalysed by MurE/MurF fusion protein: murF.
* L-Homoserine <=> L-Aspartate 4-semialdehyde. L-Homoserine + NAD+ <=> L-Aspartate 4-semialdehyde + NADH + H+ (R01773, EC 1.1.1.3). Catalysed by homoserine dehydrogenase: D560_2609.
* L-Homoserine <=> L-Aspartate 4-semialdehyde. L-Homoserine + NADP+ <=> L-Aspartate 4-semialdehyde + NADPH + H+ (R01775, EC 1.1.1.3). Catalysed by homoserine dehydrogenase: D560_2609.

[Modules complete in this genome]
* Lysine biosynthesis, succinyl-DAP pathway, aspartate => lysine (M00016)
